Thiamine diphosphate biosynthesis in Plectonema cf. radiosum LEGE 06105

Class: Cofactor biosynthesis. Proteins placed by automatic annotation (unreviewed entries).

Sub-pathway: thiamine phosphate from 4-amino-2-methyl-5-diphosphomethylpyrimidine and 4-methyl-5-(2-phosphoethyl)-thiazole
Step 1 of 1: thiamine phosphate synthase (EC 2.5.1.3). Genes: thiE (IQ247_21135, A0A8J7F2S9)
  2-[(2R,5Z)-2-carboxy-4-methylthiazol-5(2H)-ylidene]ethyl phosphate + 4-amino-2-methyl-5-(diphosphooxymethyl)pyrimidine + 2 H(+) = thiamine phosphate + CO2 + diphosphate [RHEA:47844]
  2-(2-carboxy-4-methylthiazol-5-yl)ethyl phosphate + 4-amino-2-methyl-5-(diphosphooxymethyl)pyrimidine + 2 H(+) = thiamine phosphate + CO2 + diphosphate [RHEA:47848]
  4-methyl-5-(2-phosphooxyethyl)-thiazole + 4-amino-2-methyl-5-(diphosphooxymethyl)pyrimidine + H(+) = thiamine phosphate + diphosphate [RHEA:22328]

Sub-pathway: thiamine diphosphate from thiamine phosphate
Step 1 of 1: thiamine-phosphate kinase (EC 2.7.4.16). Genes: thiL (IQ247_20445, A0A8J7JUG3)
  thiamine phosphate + ATP = thiamine diphosphate + ADP [RHEA:15913]

Not placed at a step:
Member: phosphomethylpyrimidine synthase (EC 4.1.99.17). Genes: thiC (IQ247_15010, A0A8J7F340)
  5-amino-1-(5-phospho-beta-D-ribosyl)imidazole + S-adenosyl-L-methionine = 4-amino-2-methyl-5-(phosphooxymethyl)pyrimidine + CO + 5'-deoxyadenosine + formate + L-methionine + 3 H(+) [RHEA:24840]
Member: thiazole synthase (EC 2.8.1.10); glycine oxidase (EC 1.4.3.19). Genes: thiO (IQ247_26845, A0A8J7FMS7)
  [ThiS sulfur-carrier protein]-C-terminal-Gly-aminoethanethioate + 2-iminoacetate + 1-deoxy-D-xylulose 5-phosphate = [ThiS sulfur-carrier protein]-C-terminal Gly-Gly + 2-[(2R,5Z)-2-carboxy-4-methylthiazol-5(2H)-ylidene]ethyl phosphate + 2 H2O + H(+) [RHEA:26297]
  glycine + O2 + H2O = glyoxylate + H2O2 + NH4(+) [RHEA:11532]
